Riboflavin/FAD biosynthesis in Natronococcus occultus SP4

Genome GCF_000328685.1 (Euryarchaeota); 8 of 12 orthologous groups present.

- gch3, Archaeal GTP cyclohydrolase III (COG2429; EC 3.5.4.29): NATOC_RS07240 (WP_015320774.1, 253 aa)
  GTP + 3 H2O = 2-amino-5-formylamino-6-(5-phospho-D-ribosylamino)pyrimidin-4(3H)-one + 2 phosphate + 2 H(+)
- ArfB, 2-amino-5-formylamino-6-ribosylaminopyrimidin-4-one 5'-monophosphate deformylase (COG1402; EC 3.5.1.102): NATOC_RS01335 (WP_015319611.1, 245 aa), NATOC_RS03200 (WP_015319977.1, 254 aa), NATOC_RS12170 (WP_015321745.1, 268 aa), NATOC_RS21245 (WP_015322297.1, 259 aa)
  2-amino-5-formylamino-6-(5-phospho-D-ribosylamino)pyrimidin-4(3H)-one + H2O = 2,5-diamino-6-(1-D-ribosylamino)pyrimidin-4(3H)-one 5'-phosphate + formate + H(+)
- RibD2, 5-amino-6-(5-phosphoribosylamino)uracil reductase (COG1985; EC 1.1.1.193): NATOC_RS15330 (WP_015322391.1, 221 aa)
  5-amino-6-(5-phospho-D-ribitylamino)uracil + NADP(+) = 5-amino-6-(5-phospho-D-ribosylamino)uracil + NADPH + H(+)
- RibB, 3,4-dihydroxy-2-butanone 4-phosphate synthase (COG0108; EC 4.1.99.12): NATOC_RS12635 (WP_015321835.1, 230 aa)
  D-ribulose 5-phosphate = (2S)-2-hydroxy-3-oxobutyl phosphate + formate + H(+)
- RibE, 6,7-dimethyl-8-ribityllumazine synthase (COG0054; EC 2.5.1.78): NATOC_RS04795 (WP_015320296.1, 139 aa)
  (2S)-2-hydroxy-3-oxobutyl phosphate + 5-amino-6-(D-ribitylamino)uracil = 6,7-dimethyl-8-(1-D-ribityl)lumazine + phosphate + 2 H2O + H(+)
- RibC, Riboflavin synthase (COG0307; EC 2.5.1.9): NATOC_RS09950 (WP_015321310.1, 200 aa)
  2 6,7-dimethyl-8-(1-D-ribityl)lumazine + H(+) = 5-amino-6-(D-ribitylamino)uracil + riboflavin
- RifK, Archaeal riboflavin kinase (COG1339; EC 2.7.1.161): NATOC_RS12640 (WP_015321836.1, 235 aa)
  riboflavin + CTP = CDP + FMN + H(+)
- RibL, FAD synthase (COG0615; EC 2.7.7.2): NATOC_RS18075 (WP_015322929.1, 145 aa)
  FMN + ATP + H(+) = FAD + diphosphate
Not found in this genome: ribA (COG0807), RibD1 (COG0117), RibCA (COG1731), RibF1 (COG0196)
